Clusters of the STRING functional association network
Organism: Yersinia pestis CO92

Glycerophospholipid metabolism, and Undecaprenyl-diphosphatase activity: gpsA, glpF, b4041, b4042, mscM, psd, plsY, bacA, parF, ygeD, ybjG, plsX, pgsA, YPO_RS11135, YPO_RS11170, cls, pgpB, YPO_RS15025, YPO_RS15030, ynbD, YPO_RS15040, YPO_RS15045, ynbB, YPO_RS15055, YPO2818, yfhB, pgpA, YPO_RS17070, pss, YPO_RS17520, YPO_RS19190, glpC, glpB, glpA, glpQ, pldB, pldA, glpD
Glycerophospholipid metabolism, and Undecaprenyl-diphosphatase activity: mscM, psd, bacA, ygeD, ybjG, pgsA, cls, pgpB, YPO_RS15025, YPO_RS15030, ynbD, YPO_RS15040, YPO_RS15045, ynbB, YPO_RS15055, YPO2818, yfhB, pgpA, pss, pldB, pldA
Mixed, incl. Phosphatidylglycerol metabolic process, and Acid phosphatase homologues: bacA, ybjG, pgsA, cls, pgpB, YPO_RS15025, YPO_RS15030, ynbD, YPO_RS15040, YPO_RS15045, ynbB, YPO_RS15055, YPO2818, yfhB, pgpA
Mixed, incl. Cytidylyltransferase family, and CDP-alcohol phosphatidyltransferase: ynbD, YPO_RS15040, YPO_RS15045, ynbB, YPO_RS15055
Phosphatidylglycerol metabolic process, and Phosphatidylglycerophosphatase activity: pgsA, cls, pgpB, yfhB, pgpA
Mixed, incl. Phospholipase activity, and Lipid transport: mscM, psd, ygeD, pss, pldB, pldA
Mixed, incl. Alditol phosphate metabolic process, and Glycerophosphoryl diester phosphodiesterase family: gpsA, glpF, b4041, b4042, plsY, parF, plsX, YPO_RS11135, YPO_RS11170, YPO_RS17070, YPO_RS17520, YPO_RS19190, glpC, glpB, glpA, glpQ, glpD
Glycerophosphoryl diester phosphodiesterase family, and glycerol-3-phosphate dehydrogenase (quinone) activity: glpF, YPO_RS11135, YPO_RS11170, YPO_RS17070, YPO_RS17520, YPO_RS19190, glpC, glpB, glpA, glpQ, glpD
glycerol-3-phosphate dehydrogenase (quinone) activity, and Alpha-helical ferredoxin: glpF, YPO_RS17520, glpC, glpB, glpA, glpD
Phospholipid biosynthesis: gpsA, b4041, plsY, parF, plsX
Mixed, incl. ABC transporter transmembrane region, and FAD binding domain: YPO0307, YPO_RS02555, msbA, YPO_RS08245, apbC, YPO_RS11025, YPO_RS11030, YPO_RS11035, YPO_RS13900, mdl, mdl-2, YPO_RS17045, YPO_RS17050, tcaB, YPO_RS20480
ABC transporter transmembrane region: msbA, apbC, YPO_RS13900, mdl, mdl-2
Mixed, incl. FAD binding domain , and Aminoacyltransferase activity: YPO_RS02555, YPO_RS08245, YPO_RS17045, YPO_RS17050, tcaB, YPO_RS20480
Mixed, incl. Thiamine metabolism, and Queuosine biosynthesis: rsgA, queG, thiQ, thiP, tbpA, YPO_RS05850, mltA, tcdA, queF, YPO_RS06710, yvcK, ycaO, thiK, YPO_RS11800, acpD, thiD, queC, thiL, tgt, queA, ygcM, queE, yadH, yadG, YPO3738, thiC, thiE, thiF, thiG, thiH
Thiamine-containing compound biosynthetic process, and Thiamine transport: rsgA, thiQ, thiP, tbpA, thiK, thiD, thiL, YPO3738, thiC, thiE, thiF, thiG, thiH
Thiamine biosynthetic process: thiD, thiC, thiE, thiF, thiG, thiH
Queuosine biosynthesis, and CAAX-box protein processing: queG, YPO_RS05850, queF, YPO_RS06710, yvcK, ycaO, YPO_RS11800, acpD, queC, tgt, queA, ygcM, queE, yadH, yadG
Queuosine biosynthesis: queF, queC, tgt, queA, ygcM, queE
Mixed, incl. CAAX-box protein processing, and FMN: YPO_RS06710, ycaO, YPO_RS11800, yadH, yadG
Mixed, incl. Basal transcription factors, and Structural constituent of chromatin: ymr, YPO_RS03920, YPO_RS06275, YPO_RS06790, YPO_RS06940, pla2, himD, rmf, cspC, YPO_RS09710, cspC-2, minE, minD, minC, YPO_RS12160, slyA, hid, rlmF, cspE, crcB, YPO_RS14640, YPO_RS14645, YPO_RS14650, YPO_RS14885, YPO_RS15930, hopD, yfiA, csrA, cspa2, cspa1, YPO3645, pcp-4, yjaH, hupA, YPO_RS19690, nfi, YPO_RS19705
Mostly uncharacterized, incl. Regulation of cell cycle, and rRNA (adenine-N6-)-methyltransferase activity: YPO_RS03920, YPO_RS06275, YPO_RS06790, YPO_RS06940, pla2, rmf, YPO_RS09710, cspC-2, minE, minD, minC, YPO_RS12160, rlmF, YPO_RS14640, YPO_RS14645, YPO_RS14650, YPO_RS14885, YPO_RS15930, yfiA
Mixed, incl. Regulation of cell cycle, and Aspartic-type peptidase activity: YPO_RS06275, pla2, rmf, YPO_RS09710, cspC-2, minE, minD, minC, YPO_RS14885, yfiA
Mixed, incl. Aspartic-type peptidase activity, and Translation regulation: YPO_RS06275, pla2, rmf, YPO_RS14885, yfiA
Mixed, incl. rRNA (adenine-N6-)-methyltransferase activity, and DNA replication: YPO_RS03920, YPO_RS06790, YPO_RS06940, rlmF, YPO_RS15930
Mixed, incl. Structural constituent of chromatin, and Basal transcription factors: ymr, himD, cspC, slyA, hid, cspE, crcB, hopD, csrA, cspa2, cspa1, YPO3645, pcp-4, yjaH, hupA, YPO_RS19690, nfi, YPO_RS19705
Mixed, incl. Basal transcription factors, and Structural constituent of chromatin: ymr, himD, cspC, slyA, hid, cspE, crcB, hopD, csrA, cspa2, cspa1, YPO3645, pcp-4
Histone-like DNA-binding protein, and mRNA 5-UTR binding: ymr, himD, slyA, hid, csrA
Mixed, incl. Bacterial (prokaryotic) histone like domain, and Prokaryotic membrane lipoprotein lipid attachment site: yjaH, hupA, YPO_RS19690, nfi, YPO_RS19705
SNARE associated Golgi protein, and NUDIX domain: YPO_RS03605, mutT, YPO_RS04370, tnp-38, asuC, dedA
Mixed, incl. Zinc-binding ribosomal protein, and L28p-like: rpmB, rpmG, rpmF, rplS, rpmA, rplU
Mostly uncharacterized, incl. Host outer membrane, and Peptidoglycan binding: YPO_RS01470, damX, YPO_RS02705, YPO_RS02760, secM, YPO_RS03845, YPO_RS03840, yqjD, YPO0571, YPO_RS03855, mzrA, yqjA, ybgE, YPO_RS07345, YPO_RS07625, yeiB, hinT, ycfL, lpoB, YPO_RS10305, YPO_RS11235, ail-2, tau, ydgH, ail-3, YPO_RS16405, tomB, ymoA, YPO_RS18635, YPO_RS19440, YPO_RS19445, yjbA, yhhK, yhhN, uspB, atpI
Mostly uncharacterized, incl. Host outer membrane, and Peptidoglycan binding: YPO_RS01470, damX, YPO_RS02705, YPO_RS02760, secM, ybgE, YPO_RS07345, YPO_RS07625, yeiB, hinT, ycfL, lpoB, YPO_RS10305, YPO_RS11235, ail-2, tau, ydgH, ail-3, YPO_RS16405, tomB, ymoA, YPO_RS18635, YPO_RS19440, YPO_RS19445, yjbA, yhhK, yhhN, uspB, atpI
Mostly uncharacterized, incl. Host outer membrane, and Peptidoglycan binding: YPO_RS01470, damX, YPO_RS02705, YPO_RS02760, secM, ybgE, YPO_RS07345, YPO_RS07625, hinT, ycfL, lpoB, YPO_RS10305, YPO_RS11235, ail-2, tau, ydgH, ail-3, tomB, ymoA, YPO_RS18635, yhhK, yhhN, uspB, atpI
Mixed, incl. Host outer membrane, and Peptidoglycan binding: YPO_RS01470, damX, YPO_RS02760, secM, ybgE, YPO_RS07625, YPO_RS10305, YPO_RS11235, ail-2, tau, ydgH, ail-3, tomB, ymoA, YPO_RS18635, yhhN, uspB, atpI
Mixed, incl. Host outer membrane, and Ether lipid metabolism: YPO_RS02760, secM, YPO_RS10305, ail-2, tau, ydgH, ail-3, tomB, ymoA, yhhN, atpI
Mixed, incl. Host outer membrane, and Lipoprotein: YPO_RS02760, YPO_RS10305, ydgH, ail-3, tomB, ymoA
Mostly uncharacterized, incl. Peptidoglycan binding: YPO_RS01470, ybgE, YPO_RS07625, YPO_RS11235, YPO_RS18635, uspB
Mixed, incl. DUF883 N-terminal domain, and Signal: YPO_RS03845, YPO_RS03840, yqjD, YPO0571, YPO_RS03855
Mostly uncharacterized, incl. Vancomycin resistance, and PHP domain: YPO_RS01725, tsgA, YPO_RS01880, pspG, YPO_RS02890, rtrY, YPO_RS06365, YPO_RS06910, YPO_RS07995, YPO_RS08200, yobD, YPO_RS09855, flhE, YPO_RS11185, YPO_RS11190, YPO_RS11195, YPO_RS11760, YPO_RS12000, yfeE, YPO_RS14240, YPO_RS14890, csiE, yfeY, YPO_RS16255, YPO_RS16690, yacC, ampE, yhhL, YPO_RS20165, wecH, yiaF, YPO_RS21545
Mostly uncharacterized, incl. FUSC-like inner membrane protein yccS, and Endonuclease/Exonuclease/phosphatase family: YPO_RS01725, YPO_RS01880, rtrY, YPO_RS06365, YPO_RS09855, YPO_RS11195, YPO_RS11760, yfeE, YPO_RS14240, yfeY, YPO_RS16255, yacC, yhhL, yiaF, YPO_RS21545
